Propanoate degradation in Rhodanobacter glycinis

Class: Organic acid metabolism. Proteins placed by automatic annotation (unreviewed entries).

Member: aconitate hydratase (EC 4.2.1.3); 2-methylcitrate dehydratase (EC 4.2.1.79). Genes: SAMN05192579_104263 (A0A1I4B531), EAH88_07890 (A0A502CBR1)
  citrate = D-threo-isocitrate [RHEA:10336]
  (2S,3S)-2-methylcitrate = 2-methyl-cis-aconitate + H2O [RHEA:17725]
Member: methylisocitrate lyase (EC 4.1.3.30). Genes: prpB (SAMN05192579_12056, A0A1I4FZ58), prpB (EAH88_07850, A0A502FN20)
  (2S,3R)-3-hydroxybutane-1,2,3-tricarboxylate = pyruvate + succinate [RHEA:16809]
